Organism: Adhaeretor mobilis HG15A2, genome GCF_007741515.1 (Planctomycetota); 2 of 18 orthologous groups of one pathway present.

- VirD4, Type IV secretion/DNA transfer system ATPase VirD4/TraG/TraD (COG3505): HG15A2_RS01605 (WP_218932258.1, 482 aa), HG15A2_RS12535 (WP_145060560.1, 631 aa)
- TraF, Type IV secretion/DNA transfer system protease TraF (COG4959): HG15A2_RS03130 (WP_218932296.1, 663 aa), HG15A2_RS03135 (WP_145057751.1, 178 aa)
Not found in this genome: VirB1 (COG6031), VirB2 (COG3838), VirB3 (COG3702), VirB4 (COG3451), VirB5 (COG6032), VirB6 (COG3704), VirB7 (COG6033), VirB8 (COG3736), VirB9 (COG3504), VirB10 (COG2948), VirB11 (COG0630), VirD2 (COG3843), VirJ (COG3946), TrbD (COG5268), TrbF (COG3701), TrbL (COG3846)

Pathway or system: Type IV secretion system.
